MapMan bin: Cell cycle organisation > cell cycle control > cyclin-dependent regulation > cyclin activities > cyclin (CYL1)
Species: Glycine max
Database: MapMan bin assignment (PLAZA 5.0)
Identifier: 13.1.1.1.10
Parent bin: Cell cycle organisation > cell cycle control > cyclin-dependent regulation > cyclin activities

Genes assigned to this bin (2):
- LOC100800367 (protein IN CHLOROPLAST ATPASE BIOGENESIS, chloroplastic)
- LOC100809304 (protein IN CHLOROPLAST ATPASE BIOGENESIS, chloroplastic)
